XMP biosynthesis via de novo pathway in Lwoffella lincolnii

Class: Purine metabolism. Proteins placed by automatic annotation (unreviewed entries).

Sub-pathway: XMP from IMP
Step 1 of 1: IMP dehydrogenase (EC 1.1.1.205). Genes: guaB (B0682_01265, A0A1T0CKS8)
  IMP + NAD(+) + H2O = XMP + NADH + H(+) [RHEA:11708]
